One subsystem of EMBL GEMs Ferrimonas balearica DSM 9799, a genome-scale metabolic model of Ferrimonas balearica DSM 9799: 7 reactions and 9 genes.
The model file names no subsystems; reactions are grouped by the subsystem or pathway that their identifiers have in BiGG, VMH, KEGG or MetaCyc, so a group may be only a fragment of its pathway.

1. Isocitrate lyase, EC 4.1.3.1
   Isocitrate -> Glyoxylate + Succinate  (cytosol)
   Genes: FBAL_RS14270

2. Malate synthase, EC 2.3.3.9
   Acetyl-CoA + Glyoxylate + H2O -> Coenzyme A + H+ + L-Malate  (cytosol)
   Genes: aceB

3. Malic enzyme (NAD), EC 1.1.1.39
   L-Malate + Nicotinamide adenine dinucleotide -> CO2 + Nicotinamide adenine dinucleotide - reduced + Pyruvate  (cytosol)
   Genes: FBAL_RS08870 or FBAL_RS17990

4. Inorganic diphosphatase, EC 3.6.1.1
   H2O + Diphosphate -> H+ + 2 Phosphate  (cytosol)
   Genes: FBAL_RS02995 or surE or ppx

5. Inorganic triphosphatase, EC 3.6.1.25
   H2O + Inorganic triphosphate -> H+ + Phosphate + Diphosphate  (cytosol)
   Genes: surE or ppx

6. Phosphoenolpyruvate carboxylase, EC 4.1.1.31
   CO2 + H2O + Phosphoenolpyruvate -> H+ + Oxaloacetate + Phosphate  (cytosol)
   Genes: ppc

7. Phosphoenolpyruvate carboxykinase, EC 4.1.1.49
   ATP + Oxaloacetate -> ADP + CO2 + Phosphoenolpyruvate  (cytosol)
   Genes: WP_013343730.1

Genes: FBAL_RS14270, aceB, FBAL_RS08870, FBAL_RS17990, FBAL_RS02995, surE, ppx, ppc, WP_013343730.1

Subsystem: Anaplerotic Reactions